Cytoskeleton organisation > actin and tubulin folding > CCT chaperonin folding complex > subunit theta (CCT8)
Elaeis guineensis, MapMan bin assignment (PLAZA 5.0)

Identifier: 20.3.1.8
Parent bin: Cytoskeleton organisation > actin and tubulin folding > CCT chaperonin folding complex

Genes assigned to this bin (1):
- p5.00_sc00041_p0009
